# Coenzyme metabolism > molybdenum cofactor biosynthesis > precursor Z biosynthesis > cyclic pyranopterin monophosphate synthase (CNX2)

Organism: Lotus japonicus
Source: MapMan bin assignment (PLAZA 5.0)

Genes assigned to this bin (1):
- Lj3g0005275

Identifier: 7.1.1.1
Parent bin: Coenzyme metabolism > molybdenum cofactor biosynthesis > precursor Z biosynthesis
